# Two-component system - Candidate division WWE3 bacterium RAAC2_WWE3_1
KEGG pathway wwe02020
Organism: Candidate division WWE3 bacterium RAAC2_WWE3_1 (Prokaryotes > Bacteria > Bacteria incertae sedis > Bacteria candidate phyla)
Derived from the reference map by orthology, which does not show that the pathway is active here.
Class: Environmental Information Processing > Signal transduction

Genes:
* P147_WWE3C01G0142: Response regulator with CheY-like protein receiver domain and winged-helix DNA-binding protein [K07657]
* P147_WWE3C01G0502: Trypsin [K04771; EC 3.4.21.107]
* P147_WWE3C01G0698: hypothetical protein [K02313]
* P147_WWE3C01G0465: hypothetical protein [K02650]
* P147_WWE3C01G0473: hypothetical protein [K02650]
* P147_WWE3C01G0464: hypothetical protein [K02650]
* P147_WWE3C01G0724: hypothetical protein [K01791; EC 5.1.3.14]
